Organism: Lonicera japonica
Source: MapMan bin assignment (PLAZA 5.0)

Component SGF11 (1):
Lj1P130T21

Component UBP22 (2):
Lj7C437G7, Lj7A737T44

MapMan bin: RNA biosynthesis > RNA polymerase II-dependent transcription > transcription co-activation > SAGA complex > DUB histone deubiquitinating module
Identifier: 15.3.4.3.2
Parent bin: RNA biosynthesis > RNA polymerase II-dependent transcription > transcription co-activation > SAGA complex
Child terms with annotated genes: RNA biosynthesis > RNA polymerase II-dependent transcription > transcription co-activation > SAGA complex > DUB histone deubiquitinating module > component SGF11 (1); RNA biosynthesis > RNA polymerase II-dependent transcription > transcription co-activation > SAGA complex > DUB histone deubiquitinating module > component UBP22 (2)
